Purine salvage in Aceticella autotrophica 3443-3Ac

Genome GCF_017357865.1 (Clostridia); 3 of 5 orthologous groups present.

- DeoD, Purine-nucleoside phosphorylase (COG0813; EC 2.4.2.1): ACETAC_RS02710 (WP_284680535.1, 233 aa)
- Apt, Adenine/guanine phosphoribosyltransferases (COG0503; EC 2.4.2.7): ACETAC_RS00600 (WP_284680165.1, 272 aa), ACETAC_RS07360 (WP_284679383.1, 173 aa)
- HptA, Hypoxanthine-guanine phosphoribosyltransferase (COG0634; EC 2.4.2.8): ACETAC_RS10450 (WP_284679910.1, 181 aa)
Not found in this genome: XapA (COG0005), Hpt1 (COG2236)
